One subsystem of Path2Models BMID000000141403, a genome-scale metabolic model of Burkholderia ambifaria (strain MC40-6): 9 reactions and 18 genes.
The model assigns no subsystems; reactions are grouped by the KEGG pathway of their KEGG reaction, so a group may be only a fragment of its pathway. Arrows are two-way because the pipeline did not curate directions.

- H(+) + beta-D-glucose 6-phosphate(2-) + ADP ⇌ ATP + D-glucopyranose in the intracellular. ATP:D-glucose 6-phosphotransferase (EC 2.7.1.1, 2.7.1.2), encoded by BamMC406_0837.
- H(+) + dTDP-4-dehydro-6-deoxy-L-mannose(2-) + NADPH ⇌ NADP(+) + dTDP-6-deoxy-beta-L-mannose in the intracellular. dTDP-6-deoxy-L-talose:NADP+ 4-oxidoreductase (EC 1.1.1.133, 1.1.1.134), encoded by BamMC406_0764 or BamMC406_5849 or MetaCyc_GH38_5937_MONOMER or MetaCyc_GH38_787_MONOMER.
- dTDP-4-dehydro-6-deoxy-L-mannose(2-) ⇌ dTDP-4-dehydro-6-deoxy-alpha-D-glucose in the intracellular. dTDP-4-dehydro-6-deoxy-D-glucose 3,5-epimerase (EC 5.1.3.13), encoded by BamMC406_0763 or MetaCyc_GH38_786_MONOMER.
- H2O + dTDP-4-dehydro-6-deoxy-alpha-D-glucose ⇌ dTDP-alpha-D-glucose in the intracellular. dTDPglucose 4,6-hydro-lyase (EC 4.2.1.46), encoded by BamMC406_0162 or BamMC406_0761 or BamMC406_2289 or BamMC406_6389 or MetaCyc_GH38_784_MONOMER.
- H(+) + diphosphate(3-) + dTDP-alpha-D-glucose ⇌ H(+) + dTTP(3-) + alpha-D-glucose 1-phosphate(2-) in the intracellular. dTTP:alpha-D-glucose-1-phosphate thymidylyltransferase (EC 2.7.7.24, 2.7.7.33), encoded by BamMC406_0762 or MetaCyc_GH38_785_MONOMER.
- beta-D-glucose 6-phosphate(2-) ⇌ alpha-D-glucose 1-phosphate(2-) in the intracellular. alpha-D-Glucose 1-phosphate 1,6-phosphomutase (EC 5.4.2.2, 5.4.2.5), encoded by BamMC406_0783.
- H(+) + NADH(2-) + 2,4,6/3,5-pentahydroxycyclohexanone ⇌ myo-inositol + NAD(+) in the intracellular. myo-Inositol:NAD+ 2-oxidoreductase (EC 1.1.1.18), encoded by BamMC406_1347.
- H2O + 1D-myo-inositol 3-phosphate(2-) ⇌ myo-inositol + phosphate in the intracellular. 1D-myo-Inositol 3-phosphate phosphohydrolase (EC 3.1.3.25), encoded by BamMC406_1990 or MetaCyc_GH38_2047_MONOMER.
- beta-D-glucose 6-phosphate(2-) ⇌ 1D-myo-inositol 3-phosphate(2-) in the intracellular. 1D-myo-inositol-3-phosphate lyase (isomerizing) (EC 5.5.1.4), no gene assigned.

Subsystem: Streptomycin biosynthesis